Organism: Acer truncatum
Source: MapMan bin assignment (PLAZA 5.0)

Genes assigned to this bin (3):
- Atru.chr3.803
- Atru.chr5.3226
- Atru.chr9.2269

MapMan bin: Nutrient uptake > metal homeostasis > iron > regulation > iron homeostasis regulator (POPEYE)
Identifier: 25.4.2.1.4
Parent bin: Nutrient uptake > metal homeostasis > iron > regulation
